Menaquinone biosynthesis in Pontibacillus chungwhensis HN14

Genome GCF_030166655.1 (Bacilli); 8 of 12 orthologous groups present.

- MenF, Isochorismate synthase (COG1169; EC 5.4.4.2): QNI29_RS16710 (WP_231418829.1, 462 aa)
- MenD, 2-succinyl-5-enolpyruvyl-6-hydroxy-3-cyclohexene-1-carboxylate synthase (COG1165; EC 2.2.1.9): QNI29_RS16705 (WP_231418828.1, 577 aa)
- MenH, 2-succinyl-6-hydroxy-2,4-cyclohexadiene-1-carboxylate synthase (COG0596; EC 4.2.99.20): QNI29_RS01335 (WP_231419625.1, 306 aa), QNI29_RS08000 (WP_231415897.1, 267 aa), QNI29_RS08275 (WP_231415965.1, 270 aa), QNI29_RS11070 (WP_231416542.1, 279 aa), QNI29_RS13095 (WP_231416950.1, 346 aa), QNI29_RS13440 (WP_231417017.1, 226 aa), QNI29_RS16700 (WP_231418827.1, 269 aa), QNI29_RS16835 (WP_231418853.1, 286 aa), QNI29_RS18445 (WP_231417932.1, 275 aa)
- MenE/FadK, O-succinylbenzoic acid-CoA ligase (COG0318; EC 6.2.1.26): QNI29_RS01350 (WP_231419628.1, 502 aa), QNI29_RS04635 (WP_231418709.1, 511 aa), QNI29_RS07270 (WP_231415716.1, 505 aa), QNI29_RS10660 (WP_231416464.1, 546 aa), QNI29_RS12640 (WP_231416868.1, 553 aa), QNI29_RS15600 (WP_231417401.1, 571 aa), QNI29_RS16690 (WP_231418825.1, 497 aa)
- MenB, 1,4-dihydroxy-2-naphthoyl-CoA synthase (COG0447; EC 4.1.3.36): QNI29_RS16695 (WP_231418826.1, 273 aa)
- FadM, 1,4-dihydroxy-2-naphthoyl-CoA hydrolase (COG0824; EC 3.1.2.28): QNI29_RS07560 (WP_231415771.1, 156 aa), QNI29_RS10565 (WP_231416445.1, 139 aa), QNI29_RS12670 (WP_231416874.1, 131 aa), QNI29_RS15505 (WP_231417382.1, 154 aa)
- MenA, 1,4-dihydroxy-2-naphthoate polyprenyltransferase (COG1575; EC 2.5.1.74): QNI29_RS16715 (WP_231418830.1, 315 aa)
- MtnN, Futalosine hydrolase (COG0775; EC 3.2.2.26): QNI29_RS07485 (WP_231415756.1, 271 aa), QNI29_RS08020 (WP_231415901.1, 290 aa), QNI29_RS14930 (WP_231417283.1, 230 aa)
Not found in this genome: MenC (COG1441), MqnA (COG1427), Add (COG1816), MqnD (COG2107)
